Organism: Salvia bowleyana
Source: MapMan bin assignment (PLAZA 5.0)

Genes assigned to this bin (1):
- SalBow6G0725

MapMan bin: Protein translocation > nucleus > nucleocytoplasmic transport > cargo receptor activities > import karyopherin (SAD2/EMA1)
Identifier: 23.5.1.2.8
Parent bin: Protein translocation > nucleus > nucleocytoplasmic transport > cargo receptor activities
